A KEGG organism pathway
Organism: Shewanella oneidensis (Prokaryotes > Bacteria > other Gammaproteobacteria > Shewanella)
The steps and any description are KEGG's general ones. This genome's genes are matched to them by orthology.

## Reaction sequence 1 (genes listed for only part of it)
(1) Pyruvate => (R)-2-Methylmalate. Reaction R07399. No gene is listed for this step.
(2) (R)-2-Methylmalate <=> 2-Methylmaleate. (R)-2-Methylmalate <=> 2-Methylmaleate + H2O (R03896, EC 4.2.1.35). Catalysed by 3-isopropylmalate/(R)-2-methylmalate dehydratase large subunit: leuC (SO_4234); 3-isopropylmalate/(R)-2-methylmalate dehydratase small subunit: leuD (SO_4233).
(3) 2-Methylmaleate <=> D-erythro-3-Methylmalate. 2-Methylmaleate + H2O <=> D-erythro-3-Methylmalate (R03898, EC 4.2.1.35). Catalysed by 3-isopropylmalate/(R)-2-methylmalate dehydratase large subunit: leuC; 3-isopropylmalate/(R)-2-methylmalate dehydratase small subunit: leuD.
(4) D-erythro-3-Methylmalate <=> 2-Oxobutanoate. 2-Oxobutanoate + CO2 + NADH + H+ <=> D-erythro-3-Methylmalate + NAD+ (R00994, EC 1.1.1.85). Catalysed by 3-isopropylmalate dehydrogenase: leuB (SO_4235).

## Further reactions
- Pyruvate => (S)-2-Acetolactate. (S)-2-Acetolactate + CO2 <=> 2 Pyruvate (R00226, EC 2.2.1.6). Catalysed by acetolactate synthase I/II/III large subunit: ilvI (SO_2279), SO_3262, ilvG (SO_4347); acetolactate synthase I/III small subunit: ilvH (SO_2278); acetolactate synthase II small subunit: ilvM (SO_4346).
- Itaconate <=> Itaconyl-CoA. ATP + Itaconate + CoA <=> ADP + Orthophosphate + Itaconyl-CoA (R02404, EC 6.2.1.5). Catalysed by succinyl-CoA synthetase alpha subunit: sucD (SO_1933); succinyl-CoA synthetase beta subunit: sucC (SO_1932).

The pathway described above: C5-Branched dibasic acid metabolism - Shewanella oneidensis
KEGG pathway son00660
Class: Metabolism > Carbohydrate metabolism
